Organism: Streptomyces nitrosporeus. Proteins placed by automatic annotation (unreviewed entries).

Sub-pathway: S-adenosyl-L-methionine from L-methionine
Step 1 of 1: methionine adenosyltransferase (EC 2.5.1.6). Genes: metK (CP967_29080, A0A5J6FHR7), metK (CP967_29405, A0A5J6FKX0)
  L-methionine + ATP + H2O = S-adenosyl-L-methionine + phosphate + diphosphate [RHEA:21080]

Pathway: S-adenosyl-L-methionine biosynthesis (amino-acid biosynthesis) in Streptomyces nitrosporeus.
